A KEGG organism pathway
Organism: Teleopsis dalmanni (Malaysian stalk-eyed fly) (Eukaryotes > Animals > Insects > Diptera)
Projected from a reference pathway through KEGG orthologs, so not all of it need apply to this organism.

[Interactions and regulation (reference wiring, genes placed by orthology)]
PAN2 binds PAN3.
pAbp/119680684 [PABPC] binds Tob.
pAbp/119680684 [PABPC] activates PAN3 by binding.
pAbp/119680684 [PABPC] activates Pop2 group (Pop2, 119664214 [CNOT7_8], 119664332 [CNOT7_8], 119664935 [CNOT7_8], 119680793 [CNOT7_8], 119680801 [CNOT7_8], 119682355 [CNOT7_8], 119684207 [CNOT7_8]).

[Genes]
Dcps (119684907): m7GpppX diphosphatase [K12584; EC 3.6.1.59]
Csl4 (119670720): exosome complex component CSL4 [K07573]
119665223: exosome complex component RRP4-like [K03679]
119669520: exosome complex component RRP4-like [K03679]
Rrp40 (119689025): exosome complex component RRP40 [K03681]
119668791: exosome complex component RRP43-like isoform X1 [K12586]
119673046: exosome complex component RRP43-like isoform X1 [K12586]
Mtr3 (119668092): exosome complex component ski6 [K12587]
119682700: exosome complex component RRP42-like [K12589]
119683343: exosome complex component RRP42-like [K12589]
Ski6 (119687560): exosome complex component RRP41 [K11600]
119681429: exosome complex component RRP46-like [K12590]
119681431: exosome complex component RRP46-like [K12590]
119675923: exosome complex component RRP45-like isoform X1 [K03678]
119675958: exosome complex component RRP45-like isoform X1 [K03678]
119682156: exosome complex exonuclease RRP44-like [K12585; EC 3.1.13.-]
119683194: exosome complex exonuclease RRP44-like isoform X1 [K12585; EC 3.1.13.-]
119680042: exosome component 10-like [K12591; EC 3.1.13.-]
119682136: exosome component 10-like [K12591; EC 3.1.13.-]
Rrp47 (119670692): nuclear nucleic acid-binding protein C1D [K12592]
119676405: M-phase phosphoprotein 6-like [K12593]
119676406: M-phase phosphoprotein 6-like [K12593]
Mpp6 (119689975): M-phase phosphoprotein 6 [K12593]
119672436: non-canonical poly(A) RNA polymerase protein Trf4-1-like [K03514; EC 2.7.7.19]
Mtr4 (119687274): exosome RNA helicase MTR4 isoform X1 [K12598; EC 5.6.2.6]
119679712: helicase SKI2W-like [K12599; EC 5.6.2.6]
tst (119679997): helicase SKI2W [K12599; EC 5.6.2.6]
119680436: tetratricopeptide repeat protein 37 [K12600]
119677563: WD repeat-containing protein 61-like [K12602]
119684051: WD repeat-containing protein 61-like [K12602]
119684299: WD repeat-containing protein 61-like [K12602]
twin (119677752): CCR4-NOT transcription complex subunit 6-like [K12603; EC 3.1.13.4]
Not1 (119674671): CCR4-NOT transcription complex subunit 1 isoform X1 [K12604]
Rga (119680267): regulator of gene activity isoform X1 [K12605]
119688359: CCR4-NOT transcription complex subunit 2-like [K12605]
Not3 (119687545): CCR4-NOT transcription complex subunit 3 isoform X1 [K12580]
119666737: CCR4-NOT transcription complex subunit 4-like [K10643; EC 2.3.2.27]
119666740: CCR4-NOT transcription complex subunit 4-like [K10643; EC 2.3.2.27]
119670303: CCR4-NOT transcription complex subunit 4-like [K10643; EC 2.3.2.27]
119670754: CCR4-NOT transcription complex subunit 4-like [K10643; EC 2.3.2.27]
Cnot4 (119687033): putative mediator of RNA polymerase II transcription subunit 26 isoform X1 [K10643; EC 2.3.2.27]
119664214: ionotropic receptor 93a-like [K12581]
119664332: ionotropic receptor 93a-like [K12581]
119664935: CCR4-NOT transcription complex subunit 8-like [K12581]
Pop2 (119669528): CCR4-NOT transcription complex subunit 7 isoform X1 [K12581]
119680793: CCR4-NOT transcription complex subunit 7-like [K12581]
119680801: CCR4-NOT transcription complex subunit 7-like [K12581]
119682355: CCR4-NOT transcription complex subunit 7-like [K12581]
119684207: CCR4-NOT transcription complex subunit 7-like [K12581]
Rcd-1 (119669862): CCR4-NOT transcription complex subunit 9 [K12606]
119676155: CCR4-NOT transcription complex subunit 10-like [K12607]
119684242: CCR4-NOT transcription complex subunit 10-like [K12607]
Rhau (119662118): ATP-dependent DNA/RNA helicase DHX36 [K14442; EC 5.6.2.6]
Tob (119670533): protein Tob1 isoform X1 [K14443]
pAbp (119674327): polyadenylate-binding protein isoform X1 [K13126]
119680684: polyadenylate-binding protein-like [K13126]
PAN2 (119675674): PAN2-PAN3 deadenylation complex catalytic subunit PAN2 isoform X1 [K12571; EC 3.1.13.4]
PAN3 (119673123): PAN2-PAN3 deadenylation complex subunit PAN3 [K12572]
119679390: mRNA-decapping enzyme 1B-like [K12611; EC 3.-.-.-]
119679402: mRNA-decapping enzyme 1B-like [K12611; EC 3.-.-.-]
119664920: ATP-dependent RNA helicase me31b [K12614; EC 5.6.2.7]
119685592: ATP-dependent RNA helicase me31b [K12614; EC 5.6.2.7]
Edc3 (119668148): enhancer of mRNA-decapping protein 3 [K12615]
Ge-1 (119687393): enhancer of mRNA-decapping protein 4 homolog isoform X1 [K12616]
119676628: alpha-protein kinase 1-like [K12617]
Patr-1 (119679254): protein PAT1 homolog 1 isoform X1 [K12617]
119665992: 5'-3' exoribonuclease 1-like [K12618; EC 3.1.13.-]
Rat1 (119678401): 5'-3' exoribonuclease 2 homolog [K12619; EC 3.1.13.-]
LSm1 (119682717): U6 snRNA-associated Sm-like protein LSm1 [K12620]
119669235: U6 snRNA-associated Sm-like protein LSm2 [K12621]
119672769: U6 snRNA-associated Sm-like protein LSm2 [K12621]
LSm3 (119684315): U6 snRNA-associated Sm-like protein LSm3 [K12622]
119684648: U6 snRNA-associated Sm-like protein LSm3 [K12622]
119687838: U6 snRNA-associated Sm-like protein LSm4 [K12623]
119667956: U6 snRNA-associated Sm-like protein LSm5 [K12624]
119672107: U6 snRNA-associated Sm-like protein LSm5 [K12624]
119681462: U6 snRNA-associated Sm-like protein LSm6 [K12625]
LSm7 (119689717): U6 snRNA-associated Sm-like protein LSm7 [K12626]
119663429: U6 snRNA-associated Sm-like protein LSm8 [K12627]
Eno (119689486): enolase [K01689; EC 4.2.1.11]
119664507: polyribonucleotide nucleotidyltransferase-like [K00962; EC 2.7.7.8]
119681658: polyribonucleotide nucleotidyltransferase 1, mitochondrial-like [K00962; EC 2.7.7.8]
119682573: polyribonucleotide nucleotidyltransferase 1, mitochondrial-like [K00962; EC 2.7.7.8]
119684776: ATP-dependent 6-phosphofructokinase isoform X1 [K00850; EC 2.7.1.11]
119685716: ATP-dependent 6-phosphofructokinase-like [K00850; EC 2.7.1.11]
119686425: ATP-dependent 6-phosphofructokinase-like [K00850; EC 2.7.1.11]
Hsc70-5 (119678152): heat shock 70 kDa protein cognate 5 [K04043]
119686066: heat shock 70 kDa protein cognate 5-like [K04043]
Hsp60A (119676223): heat shock protein 60A [K04077; EC 5.6.1.7]
119687377: heat shock protein 60A-like [K04077; EC 5.6.1.7]
119687467: heat shock protein 60A-like [K04077; EC 5.6.1.7]
119689487: heat shock protein 60A-like [K04077; EC 5.6.1.7]

The pathway described above: RNA degradation - Teleopsis dalmanni (Malaysian stalk-eyed fly)
KEGG pathway tda03018
Class: Genetic Information Processing > Folding, sorting and degradation
